Pathway: Arginine biosynthesis - Sulfurospirillum multivorans
KEGG pathway smul00220
Organism: Sulfurospirillum multivorans (Prokaryotes > Bacteria > Campylobacterota > Sulfurospirillum)
Genes are placed on KEGG's reference pathway by orthology. The organism may not use every step.
Class: Metabolism > Amino acid metabolism

Ornithine biosynthesis, glutamate => ornithine (module M00028, complete in this genome)
1. L-Glutamate => N-Acetyl-L-glutamate. Acetyl-CoA + L-Glutamate <=> CoA + N-Acetyl-L-glutamate (R00259, EC 2.3.1.1). Catalysed by amino-acid N-acetyltransferase: SMUL_0873; glutamate N-acetyltransferase / amino-acid N-acetyltransferase: argJ (SMUL_2247).
2. N-Acetyl-L-glutamate => N-Acetyl-L-glutamate 5-phosphate. ATP + N-Acetyl-L-glutamate <=> ADP + N-Acetyl-L-glutamate 5-phosphate (R02649, EC 2.7.2.8). Catalysed by acetylglutamate kinase: argB (SMUL_1932).
3. N-Acetyl-L-glutamate 5-phosphate => N-Acetyl-L-glutamate 5-semialdehyde. N-Acetyl-L-glutamate 5-semialdehyde + Orthophosphate + NADP+ <=> N-Acetyl-L-glutamate 5-phosphate + NADPH + H+ (R03443, EC 1.2.1.38). Catalysed by N-acetyl-gamma-glutamyl-phosphate reductase: argC (SMUL_0278).
4. N-Acetyl-L-glutamate 5-semialdehyde => N-Acetylornithine. N-Acetylornithine + 2-Oxoglutarate <=> N-Acetyl-L-glutamate 5-semialdehyde + L-Glutamate (R02283, EC 2.6.1.11). Catalysed by acetylornithine/N-succinyldiaminopimelate aminotransferase: argD (SMUL_1115).
5. N-Acetylornithine <=> L-Ornithine. N-Acetylornithine + L-Glutamate <=> L-Ornithine + N-Acetyl-L-glutamate (R02282, EC 2.3.1.35). Catalysed by glutamate N-acetyltransferase / amino-acid N-acetyltransferase: argJ.

Arginine biosynthesis, ornithine => arginine (module M00844, complete in this genome)
1. Carbamoyl phosphate + L-Ornithine => L-Citrulline. Carbamoyl phosphate + L-Ornithine <=> Orthophosphate + L-Citrulline (R01398, EC 2.1.3.3). Catalysed by ornithine carbamoyltransferase: argF (SMUL_0534).
2. L-Citrulline + L-Aspartate => N-(L-Arginino)succinate. ATP + L-Citrulline + L-Aspartate <=> AMP + Diphosphate + N-(L-Arginino)succinate (R01954, EC 6.3.4.5). Catalysed by argininosuccinate synthase: argG (SMUL_1501).
3. N-(L-Arginino)succinate => L-Arginine + Fumarate. N-(L-Arginino)succinate <=> Fumarate + L-Arginine (R01086, EC 4.3.2.1). Catalysed by argininosuccinate lyase: argH (SMUL_0792).

Ornithine-ammonia cycle (module M00978, partly present)
1. Ammonia => L-Glutamine. ATP + L-Glutamate + Ammonia <=> ADP + Orthophosphate + L-Glutamine (R00253, EC 6.3.1.2). Catalysed by glutamine synthetase: glnA (SMUL_2302).
2. L-Glutamine => Carbamoyl phosphate. 2 ATP + L-Glutamine + HCO3- + H2O <=> 2 ADP + Orthophosphate + L-Glutamate + Carbamoyl phosphate (R00575, EC 6.3.5.5). Catalysed by carbamoyl-phosphate synthase large subunit: carB (SMUL_0250); carbamoyl-phosphate synthase small subunit: carA (SMUL_2659).
3. Carbamoyl phosphate => L-Citrulline. Reaction R01398 (argF), as in step 1 of module M00844.
4. L-Citrulline => N-(L-Arginino)succinate. Reaction R01954 (argG), as in step 2 of module M00844.
5. N-(L-Arginino)succinate => L-Arginine. Reaction R01086 (argH), as in step 3 of module M00844.
6. L-Arginine => CO2 + Ammonia. Reaction R13308. No gene is listed for this step.

Further reactions
L-Glutamate <=> Ammonia. L-Glutamate + NADP+ + H2O <=> 2-Oxoglutarate + Ammonia + NADPH + H+ (R00248, EC 1.4.1.4). Catalysed by glutamate dehydrogenase (NADP+): gdhA (SMUL_3153).
L-Glutamine => Ammonia. L-Glutamine + H2O <=> L-Glutamate + Ammonia (R00256, EC 3.5.1.2, 6.3.5.5). Catalysed by glutaminase: glsA (SMUL_1705); carbamoyl-phosphate synthase large subunit: carB; carbamoyl-phosphate synthase small subunit: carA; phosphoribosylformylglycinamidine synthase subunit PurQ / glutaminase: purQ (SMUL_2011).
Urea <=> Urea-1-carboxylate. ATP + Urea + HCO3- <=> ADP + Orthophosphate + Urea-1-carboxylate (R00774, EC 6.3.4.6). Catalysed by urea/guanidine carboxylase: SMUL_2950.
Urea-1-carboxylate => CO2. Urea-1-carboxylate + H2O <=> 2 CO2 + 2 Ammonia (R00005, EC 3.5.1.54). Catalysed by allophanate hydrolase: SMUL_2949.
2-Oxoglutarate => L-Glutamate. L-Aspartate + 2-Oxoglutarate <=> Oxaloacetate + L-Glutamate (R00355, EC 2.6.1.1). Catalysed by aspartate aminotransferase: aspC (SMUL_1648).

Modules complete in this genome
Ornithine biosynthesis, glutamate => ornithine (M00028)
Arginine biosynthesis, ornithine => arginine (M00844)
